# Peptidoglycan biosynthesis - Deinococcus ficus
KEGG pathway dfc00550
Organism: Deinococcus ficus (Prokaryotes > Bacteria > Deinococcota > Deinococcus)
Derived from the reference map by orthology, which does not show that the pathway is active here.
Class: Metabolism > Glycan biosynthesis and metabolism

Reactions
* UDP-N-acetyl-alpha-D-glucosamine => UDP-N-acetyl-3-(1-carboxyvinyl)-D-glucosamine. Phosphoenolpyruvate + UDP-N-acetyl-alpha-D-glucosamine <=> UDP-N-acetyl-3-(1-carboxyvinyl)-D-glucosamine + Orthophosphate (R00660, EC 2.5.1.7). Catalysed by UDP-N-acetylglucosamine 1-carboxyvinyltransferase: DFI_03125.
* UDP-N-acetyl-3-(1-carboxyvinyl)-D-glucosamine => UDP-N-acetylmuramate. UDP-N-acetylmuramate + NAD+ <=> UDP-N-acetyl-3-(1-carboxyvinyl)-D-glucosamine + NADH + H+ (R03191, EC 1.3.1.98). Catalysed by UDP-N-acetylmuramate dehydrogenase: DFI_08280.
* UDP-N-acetylmuramate => UDP-N-acetylmuramoyl-L-alanine. ATP + UDP-N-acetylmuramate + L-Alanine <=> ADP + Orthophosphate + UDP-N-acetylmuramoyl-L-alanine (R03193, EC 6.3.2.8). Catalysed by UDP-N-acetylmuramate--alanine ligase: DFI_08275.
* UDP-N-acetylmuramoyl-L-alanine => UDP-N-acetylmuramoyl-L-alanyl-D-glutamate. ATP + UDP-N-acetylmuramoyl-L-alanine + D-Glutamate <=> ADP + Orthophosphate + UDP-N-acetylmuramoyl-L-alanyl-D-glutamate (R02783, EC 6.3.2.9). Catalysed by UDP-N-acetylmuramoylalanine--D-glutamate ligase: DFI_03785.
* UDP-N-acetylmuramoyl-L-alanyl-gamma-D-glutamyl-L-lysine + D-Alanyl-D-alanine => UDPMurNAc(oyl-L-Ala-D-gamma-Glu-L-Lys-D-Ala-D-Ala). ATP + UDP-N-acetylmuramoyl-L-alanyl-gamma-D-glutamyl-L-lysine + D-Alanyl-D-alanine <=> ADP + Orthophosphate + UDPMurNAc(oyl-L-Ala-D-gamma-Glu-L-Lys-D-Ala-D-Ala) (R04573, EC 6.3.2.10). Catalysed by UDP-N-acetylmuramoyl-tripeptide--D-alanyl-D-alanine ligase: DFI_09910.
* UDPMurNAc(oyl-L-Ala-D-gamma-Glu-L-Lys-D-Ala-D-Ala) + di-trans,poly-cis-Undecaprenyl phosphate => MurAc(oyl-L-Ala-D-gamma-Glu-L-Lys-D-Ala-D-Ala)-diphospho-undecaprenol. UDPMurNAc(oyl-L-Ala-D-gamma-Glu-L-Lys-D-Ala-D-Ala) + di-trans,poly-cis-Undecaprenyl phosphate <=> UMP + MurAc(oyl-L-Ala-D-gamma-Glu-L-Lys-D-Ala-D-Ala)-diphospho-undecaprenol (R05629, EC 2.7.8.13). Catalysed by phospho-N-acetylmuramoyl-pentapeptide-transferase: mraY (DFI_08340).
* MurAc(oyl-L-Ala-D-gamma-Glu-L-Lys-D-Ala-D-Ala)-diphospho-undecaprenol => Undecaprenyl-diphospho-N-acetylmuramoyl-(N-acetylglucosamine)-L-alanyl-gamma-D-glutamyl-L-lysyl-D-alanyl-D-alanine. MurAc(oyl-L-Ala-D-gamma-Glu-L-Lys-D-Ala-D-Ala)-diphospho-undecaprenol + UDP-N-acetyl-alpha-D-glucosamine <=> Undecaprenyl-diphospho-N-acetylmuramoyl-(N-acetylglucosamine)-L-alanyl-gamma-D-glutamyl-L-lysyl-D-alanyl-D-alanine + UDP (R05662, EC 2.4.1.227). Catalysed by UDP-N-acetylglucosamine--N-acetylmuramyl-(pentapeptide) pyrophosphoryl-undecaprenol N-acetylglucosamine transferase: DFI_08270.
* UDP-N-acetylmuramoyl-L-alanyl-D-glutamate => UDP-N-acetylmuramoyl-L-alanyl-gamma-D-glutamyl-meso-2,6-diaminopimelate. ATP + UDP-N-acetylmuramoyl-L-alanyl-D-glutamate + meso-2,6-Diaminoheptanedioate <=> ADP + Orthophosphate + UDP-N-acetylmuramoyl-L-alanyl-gamma-D-glutamyl-meso-2,6-diaminopimelate (R02788, EC 6.3.2.13). Catalysed by UDP-N-acetylmuramoyl-L-alanyl-D-glutamate--2,6-diaminopimelate ligase: DFI_13085.
* UDP-N-acetylmuramoyl-L-alanyl-gamma-D-glutamyl-meso-2,6-diaminopimelate + D-Alanyl-D-alanine => UDP-N-acetylmuramoyl-L-alanyl-D-glutamyl-6-carboxy-L-lysyl-D-alanyl-D-alanine. ATP + UDP-N-acetylmuramoyl-L-alanyl-gamma-D-glutamyl-meso-2,6-diaminopimelate + D-Alanyl-D-alanine <=> ADP + Orthophosphate + UDP-N-acetylmuramoyl-L-alanyl-D-glutamyl-6-carboxy-L-lysyl-D-alanyl-D-alanine (R04617, EC 6.3.2.10). Catalysed by UDP-N-acetylmuramoyl-tripeptide--D-alanyl-D-alanine ligase: DFI_09910.
* UDP-N-acetylmuramoyl-L-alanyl-D-glutamyl-6-carboxy-L-lysyl-D-alanyl-D-alanine + di-trans,poly-cis-Undecaprenyl phosphate => Undecaprenyl-diphospho-N-acetylmuramoyl-L-alanyl-D-glutamyl-meso-2,6-diaminopimeloyl-D-alanyl-D-alanine. UDP-N-acetylmuramoyl-L-alanyl-D-glutamyl-6-carboxy-L-lysyl-D-alanyl-D-alanine + di-trans,poly-cis-Undecaprenyl phosphate <=> UMP + Undecaprenyl-diphospho-N-acetylmuramoyl-L-alanyl-D-glutamyl-meso-2,6-diaminopimeloyl-D-alanyl-D-alanine (R05630, EC 2.7.8.13). Catalysed by phospho-N-acetylmuramoyl-pentapeptide-transferase: mraY.
* Undecaprenyl-diphospho-N-acetylmuramoyl-L-alanyl-D-glutamyl-meso-2,6-diaminopimeloyl-D-alanyl-D-alanine => Undecaprenyl-diphospho-N-acetylmuramoyl-(N-acetylglucosamine)-L-alanyl-D-glutamyl-meso-2,6-diaminopimeloyl-D-alanyl-D-alanine. Undecaprenyl-diphospho-N-acetylmuramoyl-L-alanyl-D-glutamyl-meso-2,6-diaminopimeloyl-D-alanyl-D-alanine + UDP-N-acetyl-alpha-D-glucosamine <=> Undecaprenyl-diphospho-N-acetylmuramoyl-(N-acetylglucosamine)-L-alanyl-D-glutamyl-meso-2,6-diaminopimeloyl-D-alanyl-D-alanine + UDP (R05032, EC 2.4.1.227). Catalysed by UDP-N-acetylglucosamine--N-acetylmuramyl-(pentapeptide) pyrophosphoryl-undecaprenol N-acetylglucosamine transferase: DFI_08270.
* UDP-N-acetyl-3-(1-carboxyvinyl)-D-glucosamine => UDP-N-acetylmuramate. UDP-N-acetylmuramate + NADP+ <=> UDP-N-acetyl-3-(1-carboxyvinyl)-D-glucosamine + NADPH + H+ (R03192, EC 1.3.1.98). Catalysed by UDP-N-acetylmuramate dehydrogenase: DFI_08280.
* D-Alanine <=> D-Alanyl-D-alanine. ATP + 2 D-Alanine <=> ADP + Orthophosphate + D-Alanyl-D-alanine (R01150, EC 6.3.2.4). Catalysed by D-alanine-D-alanine ligase: DFI_03390.
* di-trans,poly-cis-Undecaprenyl diphosphate => di-trans,poly-cis-Undecaprenyl phosphate. di-trans,poly-cis-Undecaprenyl diphosphate + H2O <=> di-trans,poly-cis-Undecaprenyl phosphate + Orthophosphate (R05627, EC 3.6.1.27). Catalysed by undecaprenyl-diphosphatase: DFI_07635.

Other genes on the map
* DFI_03195: peptidoglycan glycosyltransferase [K05366; EC 2.4.99.28, 3.4.16.4]
* DFI_04000: penicillin-binding protein [K05366; EC 2.4.99.28, 3.4.16.4]
* DFI_03790: cell division protein FtsW [K03588; EC 2.4.99.28]
* DFI_14920: cell division protein FtsW [K03588; EC 2.4.99.28]
* DFI_02555: rod shape-determining protein RodA [K05837; EC 2.4.99.28]
* DFI_06600: penicillin-binding protein [K05515; EC 3.4.16.4]
* DFI_04590: penicillin-binding protein [K03587; EC 3.4.16.4]
* DFI_04870: D-alanyl-D-alanine carboxypeptidase [K07259; EC 3.4.16.4, 3.4.21.-]
